Glutathione metabolism in Phreatobacter oligotrophus

Class: Sulfur metabolism. Proteins placed by automatic annotation (unreviewed entries).

Member: glutathione gamma-glutamate hydrolase (EC 3.4.19.13); gamma-glutamyltransferase (EC 2.3.2.2). Genes: C8P69_10960 (A0A2T4YYG1), C8P69_103231 (A0A2T4ZEI3)
  an S-substituted glutathione + H2O = an S-substituted L-cysteinylglycine + L-glutamate [RHEA:59468]
  an N-terminal (5-L-glutamyl)-[peptide] + an alpha-amino acid = 5-L-glutamyl amino acid + an N-terminal L-alpha-aminoacyl-[peptide] [RHEA:23904]
  glutathione + H2O = L-cysteinylglycine + L-glutamate [RHEA:28807]
